thiazole biosynthesis III (eukaryotes)

Organism: Kalanchoe fedtschenkoi
Source: KfedtschenkoiCyc enzyme list, placed on PMN pathways by enzyme name (computationally predicted pathway/genome database)

Identifier: PWY-6909
Pathway class: Thiazole Biosynthesis
Part of: superpathway of thiamine diphosphate biosynthesis III (eukaryotes)
Linked pathways: 4-methyl-5-(2-phosphooxyethyl)thiazole -> thiamine diphosphate biosynthesis IV (eukaryotes)
Evidence in the reference record: experimental
References: PMID 8790291, 18652458, 22031445

Summary (from the reference record of this pathway):
General Background Thiamin diphosphate, also known as vitamin B1, is known to play a fundamental role in energy metabolism. It is an essential cofactor for a variety of enzymes such as transketolase, pyruvate dehydrogenase, pyruvate decarboxylase, and α-ketoglutarate dehydrogenase [PMID 15326535]. Its discovery followed from the original early research on the anti-beriberi factor found in rice bran. Beriberi, a neurological disease, was particularly prevalent in Asia, where the refining of rice resulted in the removal of the thiamin-containing husk. Thiamin is synthesized de novo by microorganisms, plants and some lower eukaryotes (e.g. Plasmodium), but not by higher eukaryotes, which must obtain it through their diet. About This Pathway Thiamin phosphate is formed by the coupling of two moieties, the pyrimidine 4-amino-2-methyl-5-(diphosphomethyl)pyrimidine and the thiazole 4-methyl-5-(2-phosphooxyethyl)thiazole, which are produced by two different pathways. This pathway describes the formation of the thiazole moiety in eukaryotes. Genetic studies in Saccharomyces cerevisiae have demonstrated that THI4 is the only gene required for thiamin thiazole formation [PMID 7941734]. The donor of the sulfur incorporated in adenylated thiazole was elusive for a long time. It has been shown that THI4 promotes a very unusual chemical reaction in which it acts as a co-substrate and supplies the sulfur through an iron-dependent transfer from an internal cysteine amino acid residue (Cys-205) to the reaction product. The reaction converts Cys-205 to 2-aminoprop-2-enoate and renders THI4 inactive. Hence, THI4 represents a single-turnover (suicide) enzyme [PMID 22031445]. Insofar THI4 resembles another single-turnover enzyme, i.e. 4-amino-2-methyl-5-phosphomethylpyrimidine synthase (THI5) which is involved in the pyrimidine moiety formation in Saccharomyces cerevisiae (see 4-amino-2-methyl-5-diphosphomethylpyrimidine biosynthesis (yeast)). The protein, overexpressed in Escherichia coli, copurified with its product (adenylated thiazole) and two additional adenylated intermediates that shed light on its complex mechanism [PMID 18652458]. Similarly, in the plant Arabidopsis thaliana the multifunctional protein THI1 is sufficient for thiazole production. While it has been shown that NAD and glycine are substrates for the enzyme, the exact source of sulfur for THI1 is still not known. The THI1 protein localizes to the chloroplasts, suggesting that this part of the pathway occurs in this organelle [PMID 11575719, 18048325, 17174261, 18332905]. However, THI1 can also localize to the mitochondria [PMID 11575719], and the downstream TPK1 and TPK2 enzymes are both cytosolic in Arabidopsis [PMID 17611796], suggesting that intermediates in the vitamin B1 biosynthesis pathway may need to be transported out of organelles for thiamine diphosphate synthesis to be completed.

Reaction steps:
1. glycine + a [protein]-L-cysteine + NAD+ => 2-carboxylate-4-methyl-5-beta-(ethyl adenosine 5-diphosphate) thiazole + nicotinamide + a [protein]-2-aminoprop-2-enoate + 3 H2O + 2 H+ (EC 2.4.2.60; RXNQT-4300)
   enzyme: thiazole synthase (eucaryotic), encoded by Kaladp0010s0113, Kaladp0538s0014
2. 2-carboxylate-4-methyl-5-beta-(ethyl adenosine 5-diphosphate) thiazole + H2O => AMP + 4-methyl-5-(2-phosphooxyethyl)thiazole + CO2 + H+ (RXNQT-4301)
   enzyme: 4-methyl-5-(2-phosphonooxyethyl)thiazole synthase, encoded by Kaladp0010s0113, Kaladp0538s0014

Genes (2): Kaladp0010s0113, Kaladp0538s0014
